A KEGG organism pathway
Organism: Plesiomonas shigelloides (Prokaryotes > Bacteria > Enterobacteria > Plesiomonas)
Derived from the reference map by orthology, which does not show that the pathway is active here.
Only part of this genome's gene assignments is listed here.

Reactions:
  D-Glucose 1-phosphate => dTDP-glucose. dTTP + D-Glucose 1-phosphate <=> Diphosphate + dTDP-glucose (R02328, EC 2.7.7.24). Catalysed by glucose-1-phosphate thymidylyltransferase: rmlA2 (SAMEA2665130_3010).
  dTDP-glucose => dTDP-4-oxo-6-deoxy-D-glucose. dTDP-glucose <=> dTDP-4-oxo-6-deoxy-D-glucose + H2O (R06513, EC 4.2.1.46). Catalysed by dTDP-glucose 4,6-dehydratase: rffG_2 (SAMEA2665130_3011).

The pathway described above: Acarbose and validamycin biosynthesis - Plesiomonas shigelloides
KEGG pathway pshi00525
Class: Metabolism > Biosynthesis of other secondary metabolites
